Gut microbiome atlas model msp_1240: Benzoate degradation
Organism: unclassified Holdemanella (metagenomic species pangenome msp_1240)
5 reactions.
The model file names no subsystems; reactions are grouped by the subsystem or pathway that their identifiers have in BiGG, VMH, KEGG or MetaCyc, so a group may be only a fragment of its pathway.

reaction | equation | compartment | EC | gene rule | PMID
rxn00963: 4-hydroxybenzoate,NADPH:oxygen oxidoreductase (1-hydroxylating, | NADPH + O2 + 2 H+ + 4-Hydroxybenzoate -> H2O + NADP + CO2 + Quinol | cytosol | 1.14.13.64 | - | -
rxn02144: 4-Carboxymethylbut-3-en-4-olide enol-lactonohydrolase | H2O + 3-oxoadipate-enol-lactone -> H+ + 3-Oxoadipate | cytosol | 3.1.1.24 | - | -
rxn02169: Glutaconyl-1-CoA carboxy-lyase | H+ + Glutaconyl-1-CoA -> CO2 + Crotonyl-CoA | cytosol | 4.1.1.70 | - | -
rxn02369: 2-Carboxy-2,5-dihydro-5-oxofuran-2-acetate lyase (decyclizing) | 4-Carboxymuconolactone <-> H+ + 3-Carboxy-cis,cis-muconate | cytosol | 5.5.1.2 | - | -
rxn03864 | NADH + H+ + 2-Oxocyclohexane-1-carbonyl-CoA -> NAD + 2-Hydroxycyclohexane-1-carboxyl-CoA | cytosol | 1.1.1.- | - | -